Fatty acids biosynthesis in Caproiciproducens NJN-50

Genome GCF_004103755.1 (Clostridia); 13 of 15 orthologous groups present.

- AccA, Acetyl-CoA carboxylase alpha subunit (COG0825; EC 6.4.1.2): EQM14_RS05980 (WP_128742101.1, 259 aa)
  hydrogencarbonate + acetyl-CoA + ATP = malonyl-CoA + ADP + phosphate + H(+)
- AccB, Biotin carboxyl carrier protein (COG0511): EQM14_RS05960 (WP_128742097.1, 143 aa), EQM14_RS12275 (WP_128743394.1, 128 aa)
- AccD, Acetyl-CoA carboxylase beta subunit (COG0777; EC 6.4.1.2): EQM14_RS05975 (WP_128742100.1, 293 aa)
  hydrogencarbonate + acetyl-CoA + ATP = malonyl-CoA + ADP + phosphate + H(+)
- FabD, Malonyl CoA-acyl carrier protein transacylase (COG0331; EC 2.3.1.39): EQM14_RS05940 (WP_128742093.1, 309 aa)
  holo-[ACP] + malonyl-CoA = malonyl-[ACP] + CoA
- FabH, 3-oxoacyl-[acyl-carrier-protein] synthase III (COG0332; EC 2.3.1.41;EC 2.3.1.180): EQM14_RS05925 (WP_128742090.1, 320 aa)
  a fatty acyl-[ACP] + malonyl-[ACP] + H(+) = a 3-oxoacyl-[ACP] + holo-[ACP] + CO2; malonyl-[ACP] + acetyl-CoA + H(+) = 3-oxobutanoyl-[ACP] + CO2 + CoA
- FabG, 3-oxoacyl-[acyl-carrier-protein] reductase (COG1028; EC 1.1.1.100): EQM14_RS02825 (WP_128741524.1, 259 aa), EQM14_RS02835 (WP_128741525.1, 252 aa), EQM14_RS03080 (WP_128741568.1, 246 aa), EQM14_RS03095 (WP_128741571.1, 263 aa), EQM14_RS03885 (WP_205703198.1, 254 aa), EQM14_RS03930 (WP_128741726.1, 255 aa), EQM14_RS04665 (WP_128744233.1, 282 aa), EQM14_RS05875 (WP_128742080.1, 297 aa), EQM14_RS05945 (WP_128742094.1, 246 aa), EQM14_RS06585 (WP_128742202.1, 261 aa), EQM14_RS09850 (WP_128742766.1, 255 aa), EQM14_RS10015 (WP_128742799.1, 251 aa), EQM14_RS12650 (WP_128743523.1, 259 aa), EQM14_RS13105 (WP_128743630.1, 261 aa), EQM14_RS15420 (WP_128744050.1, 241 aa)
  a (3R)-hydroxyacyl-[ACP] + NADP(+) = a 3-oxoacyl-[ACP] + NADPH + H(+)
- FabA, 3-hydroxymyristoyl/3-hydroxydecanoyl-[acyl carrier protein] dehydratase (COG0764; EC 4.2.1.59): EQM14_RS05965 (WP_128742098.1, 148 aa), EQM14_RS09990 (WP_128742794.1, 148 aa)
  a (3R)-hydroxyacyl-[ACP] = a (2E)-enoyl-[ACP] + H2O
- FabB, 3-oxoacyl-[acyl-carrier-protein] synthase (COG0304; EC 2.3.1.41): EQM14_RS05955 (WP_128742096.1, 413 aa)
  a fatty acyl-[ACP] + malonyl-[ACP] + H(+) = a 3-oxoacyl-[ACP] + holo-[ACP] + CO2
- PaaJ, Acetyl-CoA acetyltransferase (COG0183; EC 2.3.1.9): EQM14_RS03075 (WP_128741567.1, 429 aa), EQM14_RS06420 (WP_128742172.1, 394 aa), EQM14_RS12285 (WP_128743398.1, 393 aa)
  2 acetyl-CoA = acetoacetyl-CoA + CoA
- FadB, 3-hydroxyacyl-CoA dehydrogenase (COG1250; EC 1.1.1.35): EQM14_RS05255 (WP_128741968.1, 315 aa), EQM14_RS06430 (WP_128742174.1, 279 aa), EQM14_RS09985 (WP_128742793.1, 286 aa)
  a (3S)-3-hydroxyacyl-CoA + NAD(+) = a 3-oxoacyl-CoA + NADH + H(+)
- CaiD, Enoyl-CoA hydratase/carnithine racemase (COG1024; EC 4.2.1.17;EC 4.2.1.149): EQM14_RS02320 (WP_128741432.1, 261 aa), EQM14_RS03840 (WP_128741710.1, 268 aa), EQM14_RS04495 (WP_128741828.1, 260 aa), EQM14_RS04565 (WP_128741842.1, 259 aa), EQM14_RS06425 (WP_128742173.1, 258 aa), EQM14_RS13835 (WP_243112544.1, 260 aa)
  (1) a 4-saturated-(3S)-3-hydroxyacyl-CoA = a (3E)-enoyl-CoA + H2O. (2) a (3S)-3-hydroxyacyl-CoA = a (2E)-enoyl-CoA + H2O; (R)-carnitinyl-CoA = crotonobetainyl-CoA + H2O
- CaiA, Acyl-CoA dehydrogenase (COG1960; EC 1.3.99.-): EQM14_RS02005 (WP_128741388.1, 382 aa), EQM14_RS02020 (WP_128741391.1, 380 aa), EQM14_RS02310 (WP_243112588.1, 381 aa), EQM14_RS03680 (WP_128741681.1, 375 aa), EQM14_RS03685 (WP_128741682.1, 397 aa), EQM14_RS03825 (WP_128741708.1, 379 aa), EQM14_RS04520 (WP_128741833.1, 380 aa), EQM14_RS04580 (WP_128741845.1, 380 aa), EQM14_RS05795 (WP_128742066.1, 380 aa), EQM14_RS06435 (WP_128742175.1, 379 aa), EQM14_RS08515 (WP_128742550.1, 633 aa), EQM14_RS09405 (WP_128742687.1, 375 aa), EQM14_RS10025 (WP_128742801.1, 377 aa), EQM14_RS13595 (WP_128743722.1, 381 aa), EQM14_RS13820 (WP_128743765.1, 380 aa), EQM14_RS13825 (WP_128743766.1, 379 aa)
- AcpP, Acyl carrier protein (COG0236): EQM14_RS05930 (WP_128742091.1, 73 aa), EQM14_RS14365 (WP_066650204.1, 75 aa)
Not found in this genome: AccC (COG0439), FabI (COG0623)
